Organism: Lotus japonicus
Source: MapMan bin assignment (PLAZA 5.0)

Genes assigned to this bin (1):
- Lj1g0024127

MapMan bin: Cell cycle organisation > DNA replication > initiation > GINS DNA replication fork maintenance complex > component PSF2
Identifier: 13.2.2.5.2
Parent bin: Cell cycle organisation > DNA replication > initiation > GINS DNA replication fork maintenance complex
